Pathway: Cell cycle - Caulobacter - Bradyrhizobium vignae
KEGG pathway bvz04112
Organism: Bradyrhizobium vignae (Prokaryotes > Bacteria > Alphaproteobacteria > Bradyrhizobium)
The steps and any description are KEGG's general ones. This genome's genes are matched to them by orthology.
Class: Cellular Processes > Cell growth and death

Cell cycle progression of Caulobacter crescentus is implemented by an elaborate transcriptional regulatory network. During the life cycle, Caulobacter divides asymmetrically producing two distinct cell types with specialized development programs. The sessile stalked cell immediately initiates a new round of division cycle, whereas the motile swarmer cell remains in the G1 phase for a defined interval before differentiating into the stalked cell and entering into the S phase. The division process is centered around three master regulator proteins, DnaA, GcrA, and CtrA. DnaA and GcrA together drive the synthesis of proteins needed to complete DNA replication. CtrA controls the transcription of a diverse group of genes, which are required for essential morphological, metabolic, and cell cycle events.

Interactions and regulation (reference wiring, genes placed by orthology):
- Key: -> activation, -| inhibition, => induced expression, =| repressed expression, --- binding, -+- dissociation, ..> indirect effect, -/- lost interaction, ... state change.
- BRAD3257_5297 [pleC]/BRAD3257_5570 [pleC] -> pleD (phosphorylation)
- BRAD3257_5297 [pleC]/BRAD3257_5570 [pleC] -| divK (dephosphorylation)
- BRAD3257_5297 [pleC]/BRAD3257_5570 [pleC] --- BRAD3257_5635 [divJ]
- divK -| BRAD3257_3311 [cckA]
- BRAD3257_3311 [cckA] -> BRAD3257_1427 [chpT] (phosphorylation)
- BRAD3257_1427 [chpT] -> ctrA (phosphorylation)
- BRAD3257_1427 [chpT] -| BRAD3257_0902 [cpdR]/BRAD3257_1032 [cpdR] (phosphorylation)
- ctrA => divK; ftsQ; ftsZ; ftsA; ftsW; murG; smeIM; pilA group (pilA, BRAD3257_6716 [flp], BRAD3257_8024 [flp], BRAD3257_8200 [flp]); pleD
- BRAD3257_5635 [divJ] -> divK; pleD (phosphorylation)
- dnaA => dnaB
- lon -| smeIM
- the complex of clpP + clpX -| ctrA
- the complex of clpP + clpX -| BRAD3257_0902 [cpdR]/BRAD3257_1032 [cpdR]

Genes:
- lon (BRAD3257_2973): Lon protease [K01338; EC 3.4.21.53]
- lon (BRAD3257_4091): DNA-binding ATP-dependent protease La [K01338; EC 3.4.21.53]
- clpP (BRAD3257_0232): proteolytic subunit of ClpA-ClpP and ClpX-ClpP ATP-dependent serine proteases [K01358; EC 3.4.21.92]
- clpP (BRAD3257_4089): ATP-dependent Clp protease proteolytic subunit (Endopeptidase Clp) (Caseinolytic protease) (Protease Ti) (Heat shock protein F21.5) [K01358; EC 3.4.21.92]
- dnaA (BRAD3257_0001): Chromosomal replication initiator protein DnaA [K02313]
- dnaB (BRAD3257_4940): Replicative DNA helicase [K02314; EC 5.6.2.3]
- pleD (BRAD3257_3926): Response regulator PleD [Includes: Diguanylate cyclase] [K02488; EC 2.7.7.65]
- murG (BRAD3257_2654): UDP-N-acetylglucosamine--N-acetylmuramyl-(pentapeptide) pyrophosphoryl-undecaprenol N-acetylglucosamine transferase [K02563; EC 2.4.1.227]
- pilA (BRAD3257_2670): Components of type IV pilus pilin subunit [K02651]
- BRAD3257_6716: conserved protein of unknown function [K02651]
- BRAD3257_8024: Components of type IV pilus pilin subunit (fragment) [K02651]
- BRAD3257_8200: Pilus assembly protein pilin subunit (modular protein) [K02651]
- ftsZ (BRAD3257_0605): Cell division protein FtsZ [K03531]
- ftsZ (BRAD3257_2660): Cell division protein FtsZ [K03531]
- clpX (BRAD3257_4090): ATP-dependent Clp protease ATP-binding subunit [K03544]
- ftsW (BRAD3257_2653): Lipid II flippase FtsW [K03588; EC 2.4.99.28]
- ftsQ (BRAD3257_2658): Cell division protein FtsQ [K03589]
- ftsA (BRAD3257_2659): Cell division protein FtsA [K03590]
- BRAD3257_5297: Two-component sensor histidine kinase [K07716; EC 2.7.13.3]
- BRAD3257_5570: Two-component sensor histidine kinase [K07716; EC 2.7.13.3]
- BRAD3257_5635: Two-component sensor histidine kinase [K11357; EC 2.7.13.3]
- divK (BRAD3257_3925): Polar-differentiation response regulator DivK [K11443]
- BRAD3257_4192: putative zinc metalloprotease R01501 [K11749; EC 3.4.24.-]
- smeIM (BRAD3257_6543): Modification methylase SmeI [K13581; EC 2.1.1.72]
- ctrA (BRAD3257_1437): Cell cycle response regulator CtrA [K13584]
- BRAD3257_3311: Two-component hybrid sensor and regulator [K13587; EC 2.7.13.3]
- BRAD3257_1427: conserved protein of unknown function [K13588]
- BRAD3257_0902: Two-component response regulator [K13589]
- BRAD3257_1032: Response regulator with CheY-like receiver, AAA-type ATPase, and DNA-binding domains [K13589]
